Pathway: Arginine and proline metabolism - Vibrio iocasae
KEGG pathway vic00330
Organism: Vibrio iocasae (Prokaryotes > Bacteria > other Gammaproteobacteria > Vibrio)
Genes are placed on KEGG's reference pathway by orthology. The organism may not use every step.
Only part of this genome's gene assignments is listed here.
Class: Metabolism > Amino acid metabolism

[Proline biosynthesis, glutamate => proline (module M00015, complete in this genome)]
Step 1: L-Glutamate => L-Glutamyl 5-phosphate. ATP + L-Glutamate <=> ADP + L-Glutamyl 5-phosphate (R00239, EC 2.7.2.11). Catalysed by glutamate 5-kinase: proB (SNR28_12935).
Step 2: L-Glutamyl 5-phosphate => L-Glutamate 5-semialdehyde. Reaction R03313.
Step 3: L-Glutamate 5-semialdehyde <=> (S)-1-Pyrroline-5-carboxylate. L-Glutamate 5-semialdehyde <=> (S)-1-Pyrroline-5-carboxylate + H2O (R03314). Non-enzymatic.
Step 4: (S)-1-Pyrroline-5-carboxylate <=> L-Proline. L-Proline + NADP+ <=> (S)-1-Pyrroline-5-carboxylate + NADPH + H+ (R01251, EC 1.5.1.2). Catalysed by pyrroline-5-carboxylate reductase: proC (SNR28_11520).

[Proline degradation, proline => glutamate (module M00970, complete in this genome)]
Step 1: L-Proline => (S)-1-Pyrroline-5-carboxylate. L-Proline + Quinone <=> (S)-1-Pyrroline-5-carboxylate + Hydroquinone (R01253, EC 1.5.5.2). Catalysed by RHH-type transcriptional regulator, proline utilization regulon repressor / proline dehydrogenase / delta 1-pyrroline-5-carboxylate dehydrogenase: putA (SNR28_09155).
Step 2: (S)-1-Pyrroline-5-carboxylate <=> L-Glutamate 5-semialdehyde. L-Glutamate 5-semialdehyde <=> (S)-1-Pyrroline-5-carboxylate + H2O (R03314). Non-enzymatic.
Step 3: L-Glutamate 5-semialdehyde => L-Glutamate. L-Glutamate 5-semialdehyde + NADP+ + H2O <=> L-Glutamate + NADPH + H+ (R13148, EC 1.2.1.88). Catalysed by RHH-type transcriptional regulator, proline utilization regulon repressor / proline dehydrogenase / delta 1-pyrroline-5-carboxylate dehydrogenase: putA.

[Polyamine biosynthesis, arginine => agmatine => putrescine => spermidine (module M00133, partly present)]
Step 1: L-Arginine => Agmatine. L-Arginine <=> Agmatine + CO2 (R00566, EC 4.1.1.19). Catalysed by arginine decarboxylase: speA (SNR28_18310).
Step 2: Agmatine => Putrescine. Agmatine + H2O <=> Putrescine + Urea (R01157, EC 3.5.3.11). Catalysed by agmatinase: speB (SNR28_18315).
Step 3: New starting compound: S-Adenosyl-L-methionine => S-Adenosylmethioninamine. Reaction R00178.
Step 4: S-Adenosylmethioninamine + Putrescine => Spermidine. Reaction R01920.

[Further reactions]
  L-Arginine => N2-Succinyl-L-arginine. Succinyl-CoA + L-Arginine <=> CoA + N2-Succinyl-L-arginine (R00832, EC 2.3.1.109). Catalysed by arginine N-succinyltransferase: astA (SNR28_25130).
  N-Succinyl-L-glutamate 5-semialdehyde => N-Succinyl-L-glutamate. N-Succinyl-L-glutamate 5-semialdehyde + NAD+ + H2O <=> N-Succinyl-L-glutamate + NADH + H+ (R05049, EC 1.2.1.71). Catalysed by succinylglutamic semialdehyde dehydrogenase: astD (SNR28_25125).
  (S)-1-Pyrroline-5-carboxylate <=> L-Proline. L-Proline + NAD+ <=> (S)-1-Pyrroline-5-carboxylate + NADH + H+ (R01248, EC 1.5.1.2). Catalysed by pyrroline-5-carboxylate reductase: proC.
  L-Ornithine => Putrescine. L-Ornithine <=> Putrescine + CO2 (R00670, EC 4.1.1.17). Catalysed by ornithine decarboxylase: SNR28_18295.
  4-Guanidinobutanamide => 4-Guanidinobutanoate. 4-Guanidinobutanamide + H2O <=> 4-Guanidinobutanoate + Ammonia (R03180, EC 3.5.1.4). Catalysed by amidase: SNR28_17455.
  Octopine => L-Arginine. Octopine + H2O + Acceptor <=> L-Arginine + Pyruvate + Reduced acceptor (R12707). Catalysed by octopine oxidase subunit A: SNR28_07255.
  Agmatine => N-Carbamoylputrescine. Agmatine + H2O <=> N-Carbamoylputrescine + Ammonia (R01416, EC 3.5.3.12). Catalysed by agmatine deiminase: aguA (SNR28_08065), aguA (SNR28_20040), aguA (SNR28_20065).
  Carboxyspermidine => Spermidine. Carboxyspermidine <=> Spermidine + CO2 (R09081, EC 4.1.1.96). Catalysed by carboxynorspermidine decarboxylase: nspC (SNR28_19010).
  L-Glutamate 5-semialdehyde => L-Glutamate. L-Glutamate 5-semialdehyde + NAD+ + H2O <=> L-Glutamate + NADH + H+ (R00245, EC 1.2.1.88). Catalysed by RHH-type transcriptional regulator, proline utilization regulon repressor / proline dehydrogenase / delta 1-pyrroline-5-carboxylate dehydrogenase: putA.
  (S)-1-Pyrroline-5-carboxylate => L-Glutamate. (S)-1-Pyrroline-5-carboxylate + NAD+ + 2 H2O <=> L-Glutamate + NADH + H+ (R00707, EC 1.2.1.88). Catalysed by RHH-type transcriptional regulator, proline utilization regulon repressor / proline dehydrogenase / delta 1-pyrroline-5-carboxylate dehydrogenase: putA.
  L-1-Pyrroline-3-hydroxy-5-carboxylate => Hydroxyproline. Hydroxyproline + NAD+ <=> L-1-Pyrroline-3-hydroxy-5-carboxylate + NADH + H+ (R03291, EC 1.5.1.2). Catalysed by pyrroline-5-carboxylate reductase: proC.
  L-1-Pyrroline-3-hydroxy-5-carboxylate => Hydroxyproline. Hydroxyproline + NADP+ <=> L-1-Pyrroline-3-hydroxy-5-carboxylate + NADPH + H+ (R03293, EC 1.5.1.2). Catalysed by pyrroline-5-carboxylate reductase: proC.
  L-4-Hydroxyglutamate semialdehyde => L-erythro-4-Hydroxyglutamate. L-erythro-4-Hydroxyglutamate + NADH + H+ <=> L-4-Hydroxyglutamate semialdehyde + NAD+ + H2O (R05051, EC 1.2.1.88). Catalysed by RHH-type transcriptional regulator, proline utilization regulon repressor / proline dehydrogenase / delta 1-pyrroline-5-carboxylate dehydrogenase: putA.
  L-1-Pyrroline-3-hydroxy-5-carboxylate => L-erythro-4-Hydroxyglutamate. L-1-Pyrroline-3-hydroxy-5-carboxylate + NAD+ + 2 H2O <=> L-erythro-4-Hydroxyglutamate + NADH + H+ (R04444, EC 1.2.1.88). Catalysed by RHH-type transcriptional regulator, proline utilization regulon repressor / proline dehydrogenase / delta 1-pyrroline-5-carboxylate dehydrogenase: putA.
  L-1-Pyrroline-3-hydroxy-5-carboxylate => L-erythro-4-Hydroxyglutamate. L-1-Pyrroline-3-hydroxy-5-carboxylate + NADP+ + 2 H2O <=> L-erythro-4-Hydroxyglutamate + NADPH + H+ (R04445, EC 1.2.1.88). Catalysed by RHH-type transcriptional regulator, proline utilization regulon repressor / proline dehydrogenase / delta 1-pyrroline-5-carboxylate dehydrogenase: putA.
  Carboxynorspermidine => Norspermidine. Carboxynorspermidine <=> Norspermidine + CO2 (R09082, EC 4.1.1.96). Catalysed by carboxynorspermidine decarboxylase: nspC.

[Modules complete in this genome]
  Proline biosynthesis, glutamate => proline (M00015)
  Proline degradation, proline => glutamate (M00970)
